RNA processing > RNA modification > tRNA methylation > TRM11-TRM112 tRNA guanosine-methyltransferase complex
Zoysia japonica ssp. nagirizaki, MapMan bin assignment (PLAZA 5.0)

Identifier: 16.5.7.5
Parent bin: RNA processing > RNA modification > tRNA methylation
Child terms with annotated genes: RNA processing > RNA modification > tRNA methylation > TRM11-TRM112 tRNA guanosine-methyltransferase complex > component TRM11 (1); RNA processing > RNA modification > tRNA methylation > TRM11-TRM112 tRNA guanosine-methyltransferase complex > component TRM112 (2)

RNA processing > RNA modification > tRNA methylation > TRM11-TRM112 tRNA guanosine-methyltransferase complex > component TRM11 (1):
Zjn_sc00020.1.g00980.1.sm.mkhc

RNA processing > RNA modification > tRNA methylation > TRM11-TRM112 tRNA guanosine-methyltransferase complex > component TRM112 (2):
Zjn_sc00001.1.g03270.1.sm.mk, Zjn_sc00044.1.g02180.1.sm.mkhc
